Dimethylallyl diphosphate biosynthesis in Lysobacter concretionis Ko07 = DSM 16239

Class: Isoprenoid biosynthesis. Proteins placed by automatic annotation (unreviewed entries).

Sub-pathway: dimethylallyl diphosphate from (2E)-4-hydroxy-3-methylbutenyl diphosphate
Step 1 of 1: 4-hydroxy-3-methylbut-2-enyl diphosphate reductase (EC 1.17.7.4). Genes: ispH (N792_04145, A0A0A0EQ85)
  dimethylallyl diphosphate + 2 oxidized [2Fe-2S]-[ferredoxin] + H2O = (2E)-4-hydroxy-3-methylbut-2-enyl diphosphate + 2 reduced [2Fe-2S]-[ferredoxin] + 2 H(+) [RHEA:24825]
  isopentenyl diphosphate + 2 oxidized [2Fe-2S]-[ferredoxin] + H2O = (2E)-4-hydroxy-3-methylbut-2-enyl diphosphate + 2 reduced [2Fe-2S]-[ferredoxin] + 2 H(+) [RHEA:24488]
